Organism: Shewanella polaris. Proteins placed by automatic annotation (unreviewed entries).

Sub-pathway: alpha-ribazole from 5,6-dimethylbenzimidazole
Step 1 of 2: nicotinate-nucleotide--dimethylbenzimidazole phosphoribosyltransferase (EC 2.4.2.21). Genes: cobT (FH971_15665, A0A4Y5YHW4)
  5,6-dimethylbenzimidazole + nicotinate beta-D-ribonucleotide = alpha-ribazole 5'-phosphate + nicotinate + H(+) [RHEA:11196]

Pathway: alpha-ribazole biosynthesis (nucleoside biosynthesis) in Shewanella polaris.
